AGORA2 Kandleria vitulina DSM 20405: Citric acid cycle
Organism: Kandleria vitulina DSM 20405
7 reactions and 8 genes.
Reactions are grouped by the subsystem they have in other AGORA2 strains.

reaction | equation | compartment | EC | gene rule | PMID
aconitase (half-reaction A, Citrate hydro-lyase) | Citrate <=> cis-Aconitate + H2O | cytoplasm | 4.2.1.3 | unknown gene and g.241318.CDS.1096 | -
aconitase (half-reaction B, Isocitrate hydro-lyase) | cis-Aconitate + H2O <=> Isocitrate | cytoplasm | 4.2.1.3 | g.241318.CDS.1096 and unknown gene | -
fumarate reductase | Fumarate + Ubiquinol-8 => Ubiquinone-8 + Succinate | cytoplasm | 1.3.99.1 | - | -
Fumarase | Fumarate + H2O <=> L-malate | cytoplasm | 4.2.1.2 | g.241318.CDS.1848 or g.241318.CDS.1745 | -
Oxaloacetate synthase, reversible | Citrate + CoA + H+ <=> Acetyl-CoA + H2O + Oxaloacetate | cytoplasm | 2.3.3.1, 2.3.3.3, 4.1.3.7 | g.241318.CDS.3 or g.241318.CDS.1111 | -
ITP oxaloacetate carboxy lyase adding ITP phosphoenolpyruvate forming, irreversible | ITP(3-) + Oxaloacetate => CO2 + IDP(3-) + Phosphoenolpyruvate | cytoplasm | - | g.241318.CDS.914 | -
phosphoenolpyruvate carboxykinase | ATP + Oxaloacetate <=> ADP + CO2 + Phosphoenolpyruvate | cytoplasm | 4.1.1.49 | g.241318.CDS.1790 or g.241318.CDS.1691 | -

Genes: g.241318.CDS.1096, g.241318.CDS.1848, g.241318.CDS.1745, g.241318.CDS.914, g.241318.CDS.3, g.241318.CDS.1111, g.241318.CDS.1790, g.241318.CDS.1691